Cofactor and Prosthetic Group Biosynthesis in Paenibacillus donghaensis KCTC 13049
Subsystem of EMBL GEMs Paenibacillus donghaensis KCTC 13049, a genome-scale metabolic model of Paenibacillus donghaensis KCTC 13049. It holds 115 reactions and 112 genes.
The model file names no subsystems; reactions are grouped by the subsystem or pathway that their identifiers have in BiGG, VMH, KEGG or MetaCyc, so a group may be only a fragment of its pathway.

- Apoprotein + CoA → Acyl carrier protein + H+ + Adenosine 3',5'-bisphosphate in the cytosol. Acyl-carrier protein synthase (EC 2.7.8.7), encoded by WP_087919493.1.
- Chorismate + L-Glutamine → 4-amino-4-deoxychorismate + L-Glutamate in the cytosol. 4-amino-4-deoxychorismate synthase (EC 2.6.1.85), encoded by WP_087919023.1 and WP_087919024.1.
- 4-amino-4-deoxychorismate → 4-Aminobenzoate + H+ + Pyruvate in the cytosol. 4-aminobenzoate synthase (EC 4.1.3.38), encoded by WP_087919025.1 or WP_087920109.1.
- 4-Aminobenzoate + 6-hydroxymethyl-dihydropterin pyrophosphate → Dihydropteroate + Diphosphate in the cytosol. Dihydropteroate synthase (EC 2.5.1.15), encoded by WP_087919026.1.
- ATP + Dihydropteroate + L-Glutamate → ADP + 7,8-Dihydrofolate + H+ + Phosphate in the cytosol. Dihydrofolate synthase (EC 6.3.2.17), encoded by WP_087917764.1.
- 7,8-Dihydrofolate + H+ + NADPH ⇌ NADP+ + 5,6,7,8-Tetrahydrofolate in the cytosol. Dihydrofolate reductase (EC 1.5.1.3), encoded by WP_087915884.1 or WP_087919691.1.
- Glyceraldehyde 3-phosphate + H+ + Pyruvate → CO2 + 1-deoxy-D-xylulose 5-phosphate in the cytosol. 1-deoxy-D-xylulose 5-phosphate synthase (EC 2.2.1.7), encoded by WP_087917112.1.
- 1-deoxy-D-xylulose 5-phosphate + H+ + NADPH → 2-C-methyl-D-erythritol 4-phosphate + NADP+ in the cytosol. 1-deoxy-D-xylulose reductoisomerase (EC 1.1.1.267), encoded by WP_087916226.1.
- 2-C-methyl-D-erythritol 4-phosphate + CTP + H+ → 4-(cytidine 5'-diphospho)-2-C-methyl-D-erythritol + Diphosphate in the cytosol. 2-C-methyl-D-erythritol 4-phosphate cytidylyltransferase (EC 2.7.7.60), encoded by WP_087918371.1.
- 4-(cytidine 5'-diphospho)-2-C-methyl-D-erythritol + ATP → 2-phospho-4-(cytidine 5'-diphospho)-2-C-methyl-D-erythritol + ADP + H+ in the cytosol. 4-(cytidine 5'-diphospho)-2-C-methyl-D-erythritol kinase (EC 2.7.1.148), encoded by WP_087918992.1.
- 2-phospho-4-(cytidine 5'-diphospho)-2-C-methyl-D-erythritol → 2-C-methyl-D-erythritol 2,4-cyclodiphosphate + CMP in the cytosol. 2-C-methyl-D-erythritol 2,4-cyclodiphosphate synthase (EC 4.6.1.12), encoded by WP_087918370.1.
- 2-C-methyl-D-erythritol 2,4-cyclodiphosphate + NADH → 1-hydroxy-2-methyl-2-(E)-butenyl 4-diphosphate + H2O + NAD+ in the cytosol. 2C-methyl-D-erythritol 2,4 cyclodiphosphate dehydratase, encoded by WP_087917811.1.
- H+ + 1-hydroxy-2-methyl-2-(E)-butenyl 4-diphosphate + NADH → Dimethylallyl diphosphate + H2O + NAD+ in the cytosol. 1-hydroxy-2-methyl-2-(E)-butenyl 4-diphosphate reductase (dmpp) (EC 1.17.1.2), encoded by WP_087914088.1 or WP_087920337.1.
- Dimethylallyl diphosphate + Isopentenyl diphosphate → Geranyl diphosphate + Diphosphate in the cytosol. Dimethylallyltranstransferase (EC 2.5.1.1), encoded by WP_087915239.1 or WP_087917113.1.
- Geranyl diphosphate + Isopentenyl diphosphate → Farnesyl diphosphate + Diphosphate in the cytosol. Geranyltranstransferase (EC 2.5.1.10), encoded by WP_087915239.1 or WP_087917113.1.
- Farnesyl diphosphate + H2O + Protoheme → Heme O + Diphosphate in the cytosol. Heme O synthase (EC 2.5.1.-), encoded by WP_087917978.1.
- Farnesyl diphosphate + 5 Isopentenyl diphosphate → All-trans-Octaprenyl diphosphate + 5 Diphosphate in the cytosol. Octaprenyl pyrophosphate synthase (EC 2.5.1.90), no gene assigned.
- 1,4-Dihydroxy-2-naphthoate + All-trans-Octaprenyl diphosphate → 2-Demethylmenaquinone 8 + CO2 + H+ + Diphosphate in the cytosol. 1,4-dihydroxy-2-naphthoate octaprenyltransferase, encoded by WP_087920481.1.
- 2-Demethylmenaquinone 8 + S-Adenosyl-L-methionine → S-Adenosyl-L-homocysteine + H+ + Menaquinone 8 in the cytosol. S-adenosylmethione:2-demethylmenaquinone methyltransferase, encoded by WP_087913893.1.
- 1,4-Dihydroxy-2-naphthoate + H+ + All-trans-Octaprenyl diphosphate → 2-Demethylmenaquinol 8 + CO2 + Diphosphate in the cytosol. 1,4-dihydroxy-2-naphthoate octaprenyltransferase (EC 2.5.1.74), encoded by WP_087916925.1 and WP_087916926.1.
- 2-Demethylmenaquinol 8 + S-Adenosyl-L-methionine → S-Adenosyl-L-homocysteine + H+ + Menaquinol 8 in the cytosol. S-adenosylmethione:2-demthylmenaquinole methyltransferase (menaquinone 8) (EC 2.1.1.163), encoded by WP_087913893.1 or WP_087919697.1.
- Isopentenyl diphosphate ⇌ Dimethylallyl diphosphate in the cytosol. Isopentenyl-diphosphate D-isomerase (EC 5.3.3.2), encoded by WP_087918521.1.
- H+ + 1-hydroxy-2-methyl-2-(E)-butenyl 4-diphosphate + NADH → H2O + Isopentenyl diphosphate + NAD+ in the cytosol. 1-hydroxy-2-methyl-2-(E)-butenyl 4-diphosphate reductase (ipdp) (EC 1.17.1.2), encoded by WP_087914088.1 or WP_087920337.1.
- 1-deoxy-D-xylulose 5-phosphate + NAD+ + O-Phospho-4-hydroxy-L-threonine → CO2 + H+ + 2 H2O + NADH + Pyridoxine 5'-phosphate + Phosphate in the cytosol. Pyridoxine 5'-phosphate synthase, no gene assigned.
- O2 + Pyridoxine 5'-phosphate → Hydrogen peroxide + Pyridoxal 5'-phosphate in the cytosol. Pyridoxine 5'-phosphate oxidase (EC 1.4.3.5), encoded by WP_087919325.1.
- D-Alanine + Pyridoxal 5'-phosphate → Pyridoxamine 5'-phosphate + Pyruvate in the cytosol. D-alanine transaminase, no gene assigned.
- H2O + Pyridoxamine 5'-phosphate → Phosphate + Pyridoxamine in the cytosol. Hypothetical enyme (EC 3.1.3.74), encoded by WP_087920116.1.
- ATP + Pyridoxamine → ADP + H+ + Pyridoxamine 5'-phosphate in the cytosol. Pyridoxamine kinase (EC 2.7.1.35), no gene assigned.
- H2O + O2 + Pyridoxamine 5'-phosphate → Hydrogen peroxide + Ammonium + Pyridoxal 5'-phosphate in the cytosol. Pyridoxamine 5'-phosphate oxidase (EC 1.4.3.5), encoded by WP_087919325.1.
- H2O + Pyridoxal 5'-phosphate → Phosphate + Pyridoxal in the cytosol. Pyridoxal 5-phosphate phosphatase (EC 3.1.3.74), encoded by WP_087913619.1 or WP_087917971.1 or WP_087919840.1 or WP_087920116.1.
- ATP + Pyridoxal → ADP + H+ + Pyridoxal 5'-phosphate in the cytosol. Pyridoxal kinase (EC 2.7.1.35), no gene assigned.
- H2O + Pyridoxine 5'-phosphate → Phosphate + Pyridoxine in the cytosol. Pyridoxine 5-phosphate phosphatase (EC 3.1.3.74), encoded by WP_087917971.1 or WP_087920116.1.
- ATP + L-Cysteine + 1-deoxy-D-xylulose 5-phosphate + L-Tyrosine → 4-Methyl-5-(2-phosphoethyl)-thiazole + L-Alanine + AMP + CO2 + H+ + H2O + Diphosphate + 4-Hydroxy-benzyl alcohol in the cytosol. Thiazole phosphate synthesis, encoded by WP_087914342.1 or WP_087914343.1 or (WP_087917846.1 and WP_087920398.1).
- 2-Methyl-4-amino-5-hydroxymethylpyrimidine diphosphate + 4-Methyl-5-(2-phosphoethyl)-thiazole + H+ → Diphosphate + Thiamin monophosphate in the cytosol. Thiamine-phosphate diphosphorylase (EC 2.5.1.3), encoded by WP_087915144.1.
- ATP + Thiamin monophosphate → ADP + Thiamine diphosphate in the cytosol. Thiamine-phosphate kinase (EC 2.7.4.16), no gene assigned.
- ATP + Dehydroglycine + 1-deoxy-D-xylulose 5-phosphate + H+ + IscS with bound sulfur + NADPH → 4-Methyl-5-(2-phosphoethyl)-thiazole + AMP + CO2 + 2 H2O + IscS sulfur acceptor protein + NADP+ + Diphosphate in the cytosol. Thiazole phosphate synthesis, encoded by (WP_087914341.1 and WP_087914342.1 and WP_087915895.1 and WP_087917571.1) or (WP_087914341.1 and WP_087914342.1 and WP_087915895.1 and WP_087917655.1).
- L-Cysteine + IscS sulfur acceptor protein → L-Alanine + IscS with bound sulfur in the cytosol. ISC Cysteine desulfuration, encoded by WP_087917571.1 or WP_087917655.1.
- [2Fe-1S] desulfurated iron-sulfur cluster + IscS with bound sulfur + IscU scaffold protein → 4 H+ + IscS sulfur acceptor protein + IscU with bound [2Fe-2S] cluster in the cytosol. ISC [2Fe-2S] regeneration, encoded by (WP_087914136.1 and WP_087917655.1) or (WP_087917571.1 and WP_087917962.1) or (WP_087917655.1 and WP_087917962.1).
- FADH2 + 2 Fe2+ + 2 IscS with bound sulfur + IscU with bound [2Fe-2S] cluster → FAD + 6 H+ + 2 IscS sulfur acceptor protein + IscU with two bound [2Fe-2S] clusters in the cytosol. ISC [2Fe-2S] Synthesis II, encoded by (WP_087917571.1 and WP_087917962.1) or (WP_087917655.1 and WP_087917962.1).
- FADH2 + 2 H+ + IscU with two bound [2Fe-2S] clusters → FAD + IscU with bound [4Fe-4S] cluster in the cytosol. ISC [4Fe-4S] Reduction, encoded by WP_087914136.1 or (WP_087917571.1 and WP_087917962.1) or (WP_087917655.1 and WP_087917962.1).
- 4 H+ + IscU with bound [4Fe-4S] cluster → [4Fe-4S] iron-sulfur cluster + IscU scaffold protein in the cytosol. ISC [4Fe-4S] Transfer, encoded by (WP_087914136.1 and WP_087917958.1) or (WP_087917571.1 and WP_087917962.1) or (WP_087917655.1 and WP_087917962.1).
- 2 [4Fe-4S] iron-sulfur cluster + 2 H+ + Hydrogen peroxide → 2 [3Fe-4S] damaged iron-sulfur cluster + 2 Fe3+ + 2 H2O in the cytosol. Iron-sulfur cluster damage (peroxide, spontaneous), spontaneous (no gene).
- [3Fe-4S] damaged iron-sulfur cluster + Fe2+ → [4Fe-4S] iron-sulfur cluster in the cytosol. Iron-sulfur cluster repair, encoded by WP_087920357.1.
- [4Fe-4S] iron-sulfur cluster + 2 S-Adenosyl-L-methionine + H+ + NAD+ + Octanoate (protein bound) → [2Fe-2S] iron-sulfur cluster + 2 5'-Deoxyadenosine + 2 Fe2+ + Lipoate (protein bound) + 2 L-Methionine + NADH in the cytosol. Lipoate synthase, encoded by WP_087917995.1.
- [2Fe-2S] iron-sulfur cluster + S-Adenosyl-L-methionine + Dethiobiotin → [2Fe-1S] desulfurated iron-sulfur cluster + Biotin + 5'-Deoxyadenosine + H+ + L-Methionine in the cytosol. Biotin synthase, no gene assigned.
- Dethiobiotin + 2 Sulfur ⇌ Biotin + Hydrogen sulfide in the cytosol. Biotin synthase (EC 2.8.1.6), no gene assigned.
- 5'-Deoxyadenosine + H2O → 5'-deoxyribose + Adenine in the cytosol. 5'-deoxyadenosine nuclosidase, no gene assigned.
- Fe2+ + Protoporphyrin → 2 H+ + Protoheme in the cytosol. Ferrochelatase (EC 4.99.1.1), encoded by WP_087913724.1 or WP_087914652.1.
- Fe2+ + Sirohydrochlorin → 3 H+ + Siroheme in the cytosol. Sirohydrochlorin ferrochelatase (EC 4.99.1.4), encoded by WP_087920224.1 or WP_087920422.1.
- 4 H+ + IscU with bound [2Fe-2S] cluster → [2Fe-2S] iron-sulfur cluster + IscU scaffold protein in the cytosol. ISC [2Fe-2S] Transfer, encoded by (WP_087914136.1 and WP_087917958.1) or (WP_087917571.1 and WP_087917962.1) or (WP_087917655.1 and WP_087917962.1).
- ATP + L-Glutamate + TRNA (Glu) → AMP + L-Glutamyl-tRNA(Glu) + Diphosphate in the cytosol. Glutamyl-tRNA synthetase (EC 6.1.1.24), encoded by WP_087918369.1.
- L-Glutamyl-tRNA(Glu) + H+ + NADPH → L-Glutamate 1-semialdehyde + NADP+ + TRNA (Glu) in the cytosol. Glutamyl-tRNA reductase (EC 1.2.1.70), encoded by WP_087917772.1.
- L-Glutamate 1-semialdehyde ⇌ 5-Amino-4-oxopentanoate in the cytosol. Glutamate-1-semialdehyde aminotransferase (EC 5.4.3.8), encoded by WP_087917768.1 or WP_087919516.1.
- 2 5-Amino-4-oxopentanoate → H+ + 2 H2O + Porphobilinogen in the cytosol. Porphobilinogen synthase (EC 4.2.1.24), encoded by WP_087917769.1.
- H2O + 4 Porphobilinogen → Hydroxymethylbilane + 4 Ammonium in the cytosol. Hydroxymethylbilane synthase (EC 4.3.1.8), no gene assigned.
- Hydroxymethylbilane → H2O + Uroporphyrinogen III in the cytosol. Uroporphyrinogen-III synthase (EC 4.2.1.75), encoded by WP_087917770.1.
- 2 S-Adenosyl-L-methionine + Uroporphyrinogen III → 2 S-Adenosyl-L-homocysteine + Dihydrosirohydrochlorin + H+ in the cytosol. Uroporphyrinogen methyltransferase (EC 2.1.1.107), encoded by WP_087917770.1 or WP_087920224.1.
- Dihydrosirohydrochlorin + NAD+ → H+ + NADH + Sirohydrochlorin in the cytosol. Sirohydrochlorin dehydrogenase (NAD) (EC 1.3.1.76), encoded by WP_087920224.1 or WP_087920422.1.
- 4 H+ + Uroporphyrinogen III → 4 CO2 + Coproporphyrinogen III in the cytosol. Uroporphyrinogen decarboxylase (uroporphyrinogen III) (EC 4.1.1.37), encoded by WP_087914651.1.
- Coproporphyrinogen III + 2 H+ + O2 → 2 CO2 + 2 H2O + Protoporphyrinogen IX in the cytosol. Coproporphyrinogen oxidase (O2 required) (EC 1.3.3.3), encoded by WP_087917629.1.
- 1.5 O2 + Protoporphyrinogen IX → 3 H2O + Protoporphyrin in the cytosol. Protoporphyrinogen oxidase (aerobic) (EC 1.3.3.4), encoded by WP_087914653.1 or WP_087918518.1.
- 2 S-Adenosyl-L-methionine + Coproporphyrinogen III → 2 CO2 + 2 5'-Deoxyadenosine + 2 L-Methionine + Protoporphyrinogen IX in the cytosol. Oxygen Independent coproporphyrinogen-III oxidase (EC 1.3.99.22), encoded by WP_087913445.1.
- L-Glutamate + 2-Oxo-3-hydroxy-4-phosphobutanoate ⇌ 2-Oxoglutarate + O-Phospho-4-hydroxy-L-threonine in the cytosol. O-Phospho-4-hydroxy-L-threonine:2-oxoglutarate aminotransferase (EC 2.6.1.52), encoded by WP_087920125.1.
- 5-amino-1-(5-phospho-D-ribosyl)imidazole + H2O + NAD+ → 4-Amino-2-methyl-5-phosphomethylpyrimidine + 2 Formate + 3 H+ + NADH in the cytosol. 4-amino-2-methyl-5-phosphomethylpyrimidine synthetase, encoded by WP_087913598.1.
- 4-Amino-2-methyl-5-phosphomethylpyrimidine + ATP → 2-Methyl-4-amino-5-hydroxymethylpyrimidine diphosphate + ADP in the cytosol. Phosphomethylpyrimidine kinase (EC 2.7.4.7), encoded by WP_087914815.1 or WP_087915145.1.
- 2-Methyl-4-amino-5-hydroxymethylpyrimidine diphosphate + H2O → 4-Amino-2-methyl-5-phosphomethylpyrimidine + H+ + Phosphate in the cytosol. 2-Methyl-4-amino-5-hydroxymethylpyrimidine diphosphatase, encoded by WP_087919840.1.
- L-Aspartate + H+ → Beta-Alanine + CO2 in the cytosol. Aspartate 1-decarboxylase (EC 4.1.1.15), encoded by WP_087916888.1 or WP_087919696.1.
- Beta-Alanine + ATP + (R)-Pantoate → AMP + H+ + (R)-Pantothenate + Diphosphate in the cytosol. Pantothenate synthase (EC 6.3.2.1), encoded by WP_087916889.1.
- ATP + (R)-Pantothenate → D-4'-Phosphopantothenate + ADP + H+ in the cytosol. Pantothenate kinase (EC 2.7.1.33), encoded by WP_087919019.1 or WP_087919157.1.
- D-4'-Phosphopantothenate + CTP + L-Cysteine → N-((R)-4-Phosphopantothenoyl)-L-cysteine + CMP + H+ + Diphosphate in the cytosol. Phosphopantothenate-cysteine ligase (EC 6.3.2.5), encoded by WP_087918245.1.
- N-((R)-4-Phosphopantothenoyl)-L-cysteine + H+ → CO2 + Pantetheine 4'-phosphate in the cytosol. Phosphopantothenoylcysteine decarboxylase (EC 4.1.1.36), encoded by WP_087915061.1 or WP_087918245.1.
- ATP + H+ + Pantetheine 4'-phosphate → Dephospho-CoA + Diphosphate in the cytosol. Pantetheine-phosphate adenylyltransferase (EC 2.7.7.3), encoded by WP_087915309.1.
- ATP + Dephospho-CoA → ADP + CoA + H+ in the cytosol. Dephospho-CoA kinase (EC 2.7.1.24), encoded by WP_087914360.1.
- L-Aspartate + Fumarate → H+ + Iminoaspartate + Succinate in the cytosol. L-aspartate oxidase (EC 1.5.99), no gene assigned.
- Dihydroxyacetone phosphate + Iminoaspartate → 2 H2O + Phosphate + Quinolinate in the cytosol. Quinolinate synthase (EC 2.5.1.72), encoded by WP_087919016.1.
- 2 H+ + 5-Phospho-alpha-D-ribose 1-diphosphate + Quinolinate → CO2 + Nicotinate D-ribonucleotide + Diphosphate in the cytosol. Nicotinate-nucleotide diphosphorylase (carboxylating) (EC 2.4.2.19), encoded by WP_087919018.1.
- D-Ribulose 5-phosphate → 3,4-dihydroxy-2-butanone 4-phosphate + Formate + H+ in the cytosol. 3,4-Dihydroxy-2-butanone-4-phosphate synthase (EC 4.1.99.12), encoded by WP_087915344.1 or WP_087916967.1.
- 4-(1-D-Ribitylamino)-5-aminouracil + 3,4-dihydroxy-2-butanone 4-phosphate → 6,7-Dimethyl-8-(1-D-ribityl)lumazine + 2 H2O + Phosphate in the cytosol. Riboflavin synthase (EC 2.5.1.78), encoded by WP_087920341.1 or (WP_087916968.1 and WP_087920341.1).
- 2 6,7-Dimethyl-8-(1-D-ribityl)lumazine → 4-(1-D-Ribitylamino)-5-aminouracil + Riboflavin in the cytosol. Riboflavin synthase (EC 2.5.1.9), encoded by WP_087920341.1 or (WP_087916968.1 and WP_087920341.1).
- ATP + Riboflavin → ADP + FMN + H+ in the cytosol. Riboflavin kinase (EC 2.7.1.26), encoded by WP_087916216.1.
- ATP + FMN + H+ → FAD + Diphosphate in the cytosol. FMN adenylyltransferase (EC 2.7.7.2), encoded by WP_087916216.1.
- FMN + H+ + NADH → Reduced FMN + NAD+ in the cytosol. FMN reductase (EC 1.5.1.42), encoded by WP_087917266.1 or WP_087918637.1 or WP_087919344.1.
- FMN + H+ + NADPH → Reduced FMN + NADP+ in the cytosol. FMN reductase (EC 1.5.1.39), encoded by WP_087917266.1 or WP_087919344.1.
- D-Erythrose 4-phosphate + H2O + NAD+ ⇌ 4-Phospho-D-erythronate + 2 H+ + NADH in the cytosol. Erythrose 4-phosphate dehydrogenase (EC 1.2.1.72), no gene assigned.
- 4-Phospho-D-erythronate + NAD+ ⇌ H+ + NADH + 2-Oxo-3-hydroxy-4-phosphobutanoate in the cytosol. Erythronate 4-phosphate (4per) dehydrogenase (EC 1.1.1.290), encoded by WP_087916948.1.
- Oxidized glutathione + H+ + NADPH ⇌ 2 Reduced glutathione + NADP+ in the cytosol. Glutathione oxidoreductase (EC 1.8.1.7), no gene assigned.
- GTP + H2O → 2-Amino-4-hydroxy-6-(erythro-1,2,3-trihydroxypropyl)dihydropteridine triphosphate + Formate + H+ in the cytosol. GTP cyclohydrolase I (EC 3.5.4.16), encoded by WP_087915751.1 or WP_087919502.1.
- 2-Amino-4-hydroxy-6-(erythro-1,2,3-trihydroxypropyl)dihydropteridine triphosphate + H2O → Dihydroneopterin monophosphate + H+ + Diphosphate in the cytosol. Dihydroneopterin triphosphate pyrophosphatase (EC 3.6.1.67), encoded by WP_087913661.1 or WP_087914725.1.
- Dihydroneopterin monophosphate + H2O → Dihydroneopterin + Phosphate in the cytosol. Dihydroneopterin monophosphate dephosphorylase (EC 3.6.1.-), encoded by WP_087913661.1.
- Dihydroneopterin ⇌ 6-hydroxymethyl dihydropterin + Glycolaldehyde in the cytosol. Dihydroneopterin aldolase reversible (EC 4.1.2.25), encoded by WP_087915112.1.
- 6-hydroxymethyl dihydropterin + ATP → 6-hydroxymethyl-dihydropterin pyrophosphate + AMP + H+ in the cytosol. 6-hydroxymethyl-dihydropterin pyrophosphokinase (EC 2.7.6.3), no gene assigned.
- GTP + 3 H2O → 2,5-Diamino-6-(ribosylamino)-4-(3H)-pyrimidinone 5'-phosphate + Formate + 2 H+ + Diphosphate in the cytosol. GTP cyclohydrolase II (25drapp) (EC 3.5.4.25), encoded by WP_087915344.1.
- 2,5-Diamino-6-(ribosylamino)-4-(3H)-pyrimidinone 5'-phosphate + H+ + H2O → 5-Amino-6-(5'-phosphoribosylamino)uracil + Ammonium in the cytosol. Diaminohydroxyphosphoribosylaminopryrimidine deaminase (25drapp) (EC 3.5.4.26), encoded by WP_087916969.1.
- 5-Amino-6-(5'-phosphoribosylamino)uracil + H+ + NADPH → 5-Amino-6-(5'-phosphoribitylamino)uracil + NADP+ in the cytosol. 5-amino-6-(5-phosphoribosylamino)uracil reductase (EC 1.1.1.193), encoded by WP_087916969.1.
- 5-Amino-6-(5'-phosphoribitylamino)uracil + H2O → 4-(1-D-Ribitylamino)-5-aminouracil + Phosphate in the cytosol. Pyrimidine phosphatase (EC 3.1.3.-), no gene assigned.
- ATP + GTP → AMP + Guanosine 3'-diphosphate 5'-triphosphate + H+ in the cytosol. GTP diphosphokinase (EC 2.7.6.5), encoded by WP_087914688.1 or WP_087920417.1.
- Guanosine 3'-diphosphate 5'-triphosphate + H2O → GTP + Diphosphate in the cytosol. Guanosine 3'-diphosphate 5'-triphosphate 3'-diphosphatase (EC 3.1.7.2), no gene assigned.
- 4-Amino-5-hydroxymethyl-2-methylpyrimidine + ATP → 4-Amino-2-methyl-5-phosphomethylpyrimidine + ADP + H+ in the cytosol. Hydroxymethylpyrimidine kinase (ATP) (EC 2.7.1.49), encoded by WP_087914815.1 or WP_087915145.1.
- Chorismate ⇌ Isochorismate in the cytosol. Isochorismate synthase (EC 5.4.4.2), no gene assigned.
- H2O + Isochorismate → 2,3-Dihydro-2,3-dihydroxybenzoate + Pyruvate in the cytosol. Isochorismatase (EC 3.3.2.1), no gene assigned.
- 2,3-Dihydro-2,3-dihydroxybenzoate + NAD+ ⇌ 2,3-Dihydroxybenzoate + H+ + NADH in the cytosol. 2,3-dihydro-2,3-dihydroxybenzoate dehydrogenase (EC 1.3.1.28), encoded by WP_087914365.1.
- 2,3-Dihydroxybenzoate + ATP + H+ → (2,3-Dihydroxybenzoyl)adenylate + Diphosphate in the cytosol. 2,3-dihydroxybenzoate adenylate synthase (EC 2.7.7.58), no gene assigned.
- 3 (2,3-Dihydroxybenzoyl)adenylate + 3 L-seryl-AMP → 6 AMP + Enterochelin + 9 H+ in the cytosol. Enterochelin synthase, encoded by WP_087913533.1.
- H+ + Octanoyl-ACP (n-C8:0ACP) → Acyl carrier protein + Octanoate (protein bound) in the cytosol. Lipoyl(octanoyl) transferase, encoded by WP_087920351.1.
- 3-Methyl-2-oxobutanoate + H2O + 5,10-Methylenetetrahydrofolate → 2-Dehydropantoate + 5,6,7,8-Tetrahydrofolate in the cytosol. 3-methyl-2-oxobutanoate hydroxymethyltransferase (EC 2.1.2.11), encoded by WP_087916890.1.
- 2-Dehydropantoate + H+ + NADPH → NADP+ + (R)-Pantoate in the cytosol. 2-dehydropantoate 2-reductase (EC 1.1.1.169), encoded by WP_087913682.1 or WP_087917558.1.
- H2O + NAD+ → AMP + 2 H+ + NMN in the cytosol. NAD diphosphatase (EC 3.6.1.9), encoded by WP_087918392.1 or WP_087920061.1.
- ATP + H+ + NMN → NAD+ + Diphosphate in the cytosol. Nicotinamide-nucleotide adenylyltransferase (EC 2.7.7.18), encoded by WP_087913936.1 or WP_087915294.1.
- ATP + NAD+ → ADP + H+ + NADP+ in the cytosol. NAD kinase (EC 2.7.1.23), encoded by WP_087917991.1.
- ATP + Deamino-NAD+ + Ammonium → AMP + H+ + NAD+ + Diphosphate in the cytosol. NAD synthase (nh3) (EC 6.3.1.5), encoded by WP_087919491.1 or WP_087920360.1.
- H2O + Nicotinamide → Nicotinate + Ammonium in the cytosol. Nicotinamidase (EC 3.5.1.19), encoded by WP_087916147.1 or WP_087918242.1 or WP_087918780.1 or WP_087920440.1.
- ATP + H+ + Octanoate (n-C8:0) → AMP + Octanoate (protein bound) + Diphosphate in the cytosol. Octanoate non-lipoylated apo domain ligase, encoded by WP_087913624.1.
- ATP + N Ribosylnicotinamide C11H15N2O5 → ADP + H+ + NMN in the cytosol. Ribosylnicotinamide kinase (EC 2.7.1.22), encoded by WP_087915294.1 or WP_087915778.1.
- ATP + H+ + L-Serine ⇌ Diphosphate + L-seryl-AMP in the cytosol. (L-seryl)adenylate synthase, encoded by WP_087913539.1.
- S-Adenosyl-L-methionine + NADPH + L-Tyrosine → P-Cresol + 5'-Deoxyadenosine + Dehydroglycine + H+ + L-Methionine + NADP+ in the cytosol. Tyrosine lyase (EC 4.1.99.19), encoded by WP_087914343.1.